UMP biosynthesis via salvage pathway in Agrobacterium tumefaciens str. B6

Class: Pyrimidine metabolism. Proteins placed by automatic annotation (unreviewed entries).

Sub-pathway: UMP from uracil
Step 1 of 1: uracil phosphoribosyltransferase (EC 2.4.2.9). Genes: upp (AGR4A_Cc30079, A0A822V2S0)
  UMP + diphosphate = 5-phospho-alpha-D-ribose 1-diphosphate + uracil [RHEA:13017]
